Solute transport > carrier-mediated transport > APC superfamily > proton:urea symporter (DUR)
Aegilops tauschii, MapMan bin assignment (PLAZA 5.0)

Identifier: 24.2.3.7
Parent bin: Solute transport > carrier-mediated transport > APC superfamily

Genes assigned to this bin (1):
- AET1Gv20511500
